Molybdopterin biosynthesis in Paenibacillus lemnae

Class: Cofactor biosynthesis. Proteins placed by automatic annotation (unreviewed entries).

Member: molybdopterin molybdotransferase (EC 2.10.1.1). Genes: HII30_09010 (A0A848M5M6)
  adenylyl-molybdopterin + molybdate = Mo-molybdopterin + AMP + H(+) [RHEA:35047]
Member: GTP 3',8-cyclase (EC 4.1.99.22). Genes: moaA (HII30_01820, A0A848M187)
  GTP + AH2 + S-adenosyl-L-methionine = (8S)-3',8-cyclo-7,8-dihydroguanosine 5'-triphosphate + 5'-deoxyadenosine + L-methionine + A + H(+) [RHEA:49576]
Member: cyclic pyranopterin monophosphate synthase (EC 4.6.1.17). Genes: moaC (HII30_08135, A0A848M696)
  (8S)-3',8-cyclo-7,8-dihydroguanosine 5'-triphosphate = cyclic pyranopterin phosphate + diphosphate [RHEA:49580]
Other members. Genes: HII30_10770 (A0A848M8N5)
